C4 acid pathway in Actinidia chinensis var. chinensis

Class: Photosynthesis. Proteins placed by automatic annotation (unreviewed entries).

Member: alanine--glyoxylate transaminase (EC 2.6.1.44); glycine transaminase (EC 2.6.1.4). Genes: CEY00_Acc08183 (A0A2R6REA7), CEY00_Acc06197 (A0A2R6RER5)
  glyoxylate + L-alanine = glycine + pyruvate [RHEA:24248]
  glycine + 2-oxoglutarate = glyoxylate + L-glutamate [RHEA:14089]
Other members. Genes: CEY00_Acc17618 (A0A2R6QF70), CEY00_Acc12851 (A0A2R6R0I7)
